One subsystem of AGORA2 Desulfovibrio desulfuricans subsp desulfuricans DSM 642, a genome-scale metabolic model of Desulfovibrio desulfuricans subsp desulfuricans DSM 642, version 2.01: 8 reactions and 8 genes.

reaction | equation | compartment | EC | gene rule | PMID
anthranilate synthase | chorismate + L-glutamine -> anthranilate + L-glutamate + H+ + Pyruvate | cytosol | 4.1.3.27 | g.207114.CDS.2669 and g.207114.CDS.2819 | -
anthranilate phosphoribosyltransferase | anthranilate + 5-Phospho-alpha-D-ribose 1-diphosphate -> Diphosphate + N-(5-Phospho-D-ribosyl)anthranilate | cytosol | 2.4.2.18 | g.207114.CDS.2669 | -
phosphoribosylanthranilate isomerase | N-(5-Phospho-D-ribosyl)anthranilate <-> 1-(2-Carboxyphenylamino)-1-deoxy-D-ribulose 5-phosphate | cytosol | 5.3.1.24 | g.207114.CDS.1958 | -
indole-3-glycerol-phosphate synthase | 1-(2-Carboxyphenylamino)-1-deoxy-D-ribulose 5-phosphate + H+ -> C-(3-Indolyl)-glycerol 3-phosphate + CO2 + H2O | cytosol | 4.1.1.48 | g.207114.CDS.2122 | -
tryptophan synthase (indoleglycerol phosphate) | C-(3-Indolyl)-glycerol 3-phosphate + L-serine -> Glyceraldehyde 3-phosphate + H2O + L-tryptophan | cytosol | 4.2.1.20 | ((g.207114.CDS.1960 or g.207114.CDS.2410) and g.207114.CDS.2278) or g.207114.CDS.2090 | -
tryptophan synthase (indoleglycerol phosphate) | C-(3-Indolyl)-glycerol 3-phosphate -> Glyceraldehyde 3-phosphate + Indole | cytosol | 4.1.2.8, 4.2.1.20 | (g.207114.CDS.2278 and (g.207114.CDS.2410 or g.207114.CDS.1960)) or g.207114.CDS.2090 | -
tryptophan synthase (indole) | Indole + L-serine -> H2O + L-tryptophan | cytosol | 4.2.1.122, 4.2.1.20 | (g.207114.CDS.2278 and (g.207114.CDS.1960 or g.207114.CDS.2410)) or g.207114.CDS.2090 | -
anthranilate synthase 2 | chorismate + Ammonium -> anthranilate + H2O + H+ + Pyruvate | cytosol | 4.1.3.27 | g.207114.CDS.2819 and g.207114.CDS.2669 | -

Subsystem: Tryptophan metabolism